Pathway: Teichoic acid biosynthesis - Myroides profundi
KEGG pathway mpw00552
Organism: Myroides profundi (Prokaryotes > Bacteria > Bacteroidota > Myroides)
Projected from a reference pathway through KEGG orthologs, so not all of it need apply to this organism.
Class: Metabolism > Glycan biosynthesis and metabolism

[Reactions]
* di-trans,poly-cis-Undecaprenyl diphosphate => di-trans,poly-cis-Undecaprenyl phosphate. di-trans,poly-cis-Undecaprenyl diphosphate + H2O <=> di-trans,poly-cis-Undecaprenyl phosphate + Orthophosphate (R05627, EC 3.6.1.27). Catalysed by undecaprenyl-diphosphatase: MPR_0519; undecaprenyl-diphosphatase: MPR_3347.
* N-Acetyl-alpha-D-glucosaminyl-diphospho-ditrans,octacis-undecaprenol + UDP-N-acetyl-D-mannosamine => N-Acetyl-beta-D-mannosaminyl-(1->4)-N-acetyl-alpha-D-glucosaminyl-diphospho-ditrans,octacis-undecaprenol. UDP-N-acetyl-D-mannosamine + N-Acetyl-alpha-D-glucosaminyl-diphospho-ditrans,octacis-undecaprenol <=> N-Acetyl-beta-D-mannosaminyl-(1->4)-N-acetyl-alpha-D-glucosaminyl-diphospho-ditrans,octacis-undecaprenol + UDP (R06129, EC 2.4.1.187). Catalysed by N-acetylglucosaminyldiphosphoundecaprenol N-acetyl-beta-D-mannosaminyltransferase: MPR_3637.
* CDP-glycerol + 4-O-[(2R)-1-Glycerophospho]-N-acetyl-beta-D-mannosaminyl-(1->4)-N-acetyl-alpha-D-glucosaminyl-diphospho-ditrans,octacis-undecaprenol => (GlcNAc)1 (Gro)2 (ManNAc)1 (P)2 (PP-Und)1. CDP-glycerol + 4-O-[(2R)-1-Glycerophospho]-N-acetyl-beta-D-mannosaminyl-(1->4)-N-acetyl-alpha-D-glucosaminyl-diphospho-ditrans,octacis-undecaprenol <=> CMP + G13172 (R12868, EC 2.7.8.45). Catalysed by teichoic acid glycerol-phosphate transferase: MPR_1602.
